Pyruvate metabolism - Sinorhizobium kummerowiae
KEGG pathway skm00620
Organism: Sinorhizobium kummerowiae (Prokaryotes > Bacteria > Alphaproteobacteria > Sinorhizobium)
Derived from the reference map by orthology, which does not show that the pathway is active here.
Class: Metabolism > Carbohydrate metabolism

Pyruvate oxidation, pyruvate => acetyl-CoA (module M00307, complete in this genome)
1. Pyruvate + Thiamin diphosphate => 2-(alpha-Hydroxyethyl)thiamine diphosphate. Pyruvate + Thiamin diphosphate <=> 2-(alpha-Hydroxyethyl)thiamine diphosphate + CO2 (R00014, EC 1.2.4.1). Catalysed by pyruvate dehydrogenase E1 component subunit alpha: pdhA (PZL22_001606); pyruvate dehydrogenase E1 component subunit beta: PZL22_001607.
2. 2-(alpha-Hydroxyethyl)thiamine diphosphate + Enzyme N6-(lipoyl)lysine <=> [Dihydrolipoyllysine-residue acetyltransferase] S-acetyldihydrolipoyllysine + Thiamin diphosphate (R03270, EC 1.2.4.1). Catalysed by pyruvate dehydrogenase E1 component subunit alpha: pdhA; pyruvate dehydrogenase E1 component subunit beta: PZL22_001607.
3. [Dihydrolipoyllysine-residue acetyltransferase] S-acetyldihydrolipoyllysine <=> Acetyl-CoA + Enzyme N6-(dihydrolipoyl)lysine. Acetyl-CoA + Enzyme N6-(dihydrolipoyl)lysine <=> CoA + [Dihydrolipoyllysine-residue acetyltransferase] S-acetyldihydrolipoyllysine (R02569, EC 2.3.1.12). Catalysed by pyruvate dehydrogenase E2 component (dihydrolipoyllysine-residue acetyltransferase): PZL22_001608.
  Alternative to steps 1-3: Pyruvate => Acetyl-CoA. Pyruvate + CoA + NAD+ <=> Acetyl-CoA + CO2 + NADH + H+ (R00209, EC 1.2.1.104). Catalysed by pyruvate dehydrogenase E1 component subunit alpha: pdhA; pyruvate dehydrogenase E1 component subunit beta: PZL22_001607; dihydrolipoyl dehydrogenase: lpdA (PZL22_001611), lpdA (PZL22_003252), lpdA (PZL22_003370); pyruvate dehydrogenase E2 component (dihydrolipoyllysine-residue acetyltransferase): PZL22_001608.
4. Enzyme N6-(dihydrolipoyl)lysine <=> Enzyme N6-(lipoyl)lysine. Enzyme N6-(dihydrolipoyl)lysine + NAD+ <=> Enzyme N6-(lipoyl)lysine + NADH + H+ (R07618, EC 1.8.1.4). Catalysed by dihydrolipoyl dehydrogenase: lpdA.

Phosphate acetyltransferase-acetate kinase pathway, acetyl-CoA => acetate (module M00579, complete in this genome)
1. Acetyl-CoA <=> Acetyl phosphate. Acetyl-CoA + Orthophosphate <=> CoA + Acetyl phosphate (R00230, EC 2.3.1.8). Catalysed by phosphate acetyltransferase: pta (PZL22_000221).
2. Acetyl phosphate <=> Acetate. ATP + Acetate <=> ADP + Acetyl phosphate (R00315, EC 2.7.2.1). Catalysed by acetate kinase: PZL22_000109.

CAM (Crassulacean acid metabolism), light (module M00169, complete in this genome)
1. (S)-Malate <=> Pyruvate + CO2. (S)-Malate + NADP+ <=> Pyruvate + CO2 + NADPH + H+ (R00216, EC 1.1.1.40). Catalysed by malate dehydrogenase (oxaloacetate-decarboxylating)(NADP+): PZL22_002093, PZL22_004011.
2. Pyruvate <=> Phosphoenolpyruvate. ATP + Pyruvate + Orthophosphate <=> AMP + Phosphoenolpyruvate + Diphosphate (R00206, EC 2.7.9.1). Catalysed by pyruvate, orthophosphate dikinase: ppdK (PZL22_004545).

Further reactions
  Oxaloacetate <=> (S)-Malate. (S)-Malate + NAD+ <=> Oxaloacetate + NADH + H+ (R00342, EC 1.1.1.37). Catalysed by malate dehydrogenase: mdh (PZL22_003378).
  Phosphoenolpyruvate => Pyruvate. ATP + Pyruvate <=> ADP + Phosphoenolpyruvate (R00200, EC 2.7.1.40). Catalysed by pyruvate kinase: pyk (PZL22_003093).
  Acetyl phosphate => Acetate. Acetyl phosphate + H2O <=> Acetate + Orthophosphate (R00317, EC 3.6.1.7). Catalysed by acylphosphatase: PZL22_000708.
  Acetate <=> Acetyl adenylate. ATP + Acetate <=> Diphosphate + Acetyl adenylate (R00316, EC 6.2.1.1). Catalysed by acetyl-CoA synthetase: PZL22_002932, acs (PZL22_003596).
  Acetyl adenylate <=> Acetyl-CoA. Acetyl adenylate + CoA <=> AMP + Acetyl-CoA (R00236, EC 6.2.1.1). Catalysed by acetyl-CoA synthetase: PZL22_002932, acs.
  Acetyl-CoA => Acetoacetyl-CoA. 2 Acetyl-CoA <=> CoA + Acetoacetyl-CoA (R00238, EC 2.3.1.9). Catalysed by acetyl-CoA C-acetyltransferase: PZL22_000435, PZL22_001906, PZL22_003536, PZL22_004138, PZL22_004497, PZL22_004992.
  Acetyl-CoA => (S)-Malate. (S)-Malate + CoA <=> Acetyl-CoA + H2O + Glyoxylate (R00472, EC 2.3.3.9). Catalysed by malate synthase: PZL22_003671.
  Pyruvate => Oxaloacetate. ATP + Pyruvate + HCO3- <=> ADP + Orthophosphate + Oxaloacetate (R00344, EC 6.4.1.1). Catalysed by pyruvate carboxylase: pyc (PZL22_003550).
  Acetyl-CoA => Malonyl-CoA. ATP + Acetyl-CoA + HCO3- <=> ADP + Orthophosphate + Malonyl-CoA (R00742, EC 6.4.1.2). Catalysed by acetyl-CoA carboxylase, biotin carboxylase subunit: accC (PZL22_001477); acetyl-CoA carboxylase carboxyl transferase subunit alpha: PZL22_002985; acetyl-CoA carboxylase carboxyl transferase subunit beta: accD (PZL22_003640); acetyl-CoA carboxylase biotin carboxyl carrier protein: accB (PZL22_001478).
  Acetyl-CoA <=> Acetate. Acetyl-CoA + Propanoate <=> Acetate + Propanoyl-CoA (R00928, EC 2.8.3.1). Catalysed by propionate CoA-transferase: PZL22_003574, PZL22_004969.
  Acetyl-CoA => alpha-Isopropylmalate. alpha-Isopropylmalate + CoA <=> Acetyl-CoA + 3-Methyl-2-oxobutanoic acid + H2O (R01213, EC 2.3.3.13). Catalysed by 2-isopropylmalate synthase: leuA (PZL22_002711), cimA (PZL22_004734).
  (R)-Lactate => Pyruvate. (R)-Lactate + 2 Ferricytochrome c <=> Pyruvate + 2 Ferrocytochrome c + 2 H+ (R00197, EC 1.1.2.4). Catalysed by D-lactate dehydrogenase (cytochrome): PZL22_002472.
  Oxaloacetate <=> Phosphoenolpyruvate. ATP + Oxaloacetate <=> ADP + Phosphoenolpyruvate + CO2 (R00341, EC 4.1.1.49). Catalysed by phosphoenolpyruvate carboxykinase (ATP): PZL22_003654.
  Phosphoenolpyruvate => Pyruvate. Nucleoside triphosphate + Pyruvate <=> NDP + Phosphoenolpyruvate (R02320, EC 2.7.1.40). Catalysed by pyruvate kinase: pyk.
  (S)-Malate <=> Fumarate. (S)-Malate <=> Fumarate + H2O (R01082, EC 4.2.1.2). Catalysed by fumarate hydratase, class II: fumC (PZL22_002114).
  (S)-Lactate => Pyruvate. (S)-Lactate + 2 Ferricytochrome c <=> Pyruvate + 2 Ferrocytochrome c + 2 H+ (R00196, EC 1.1.2.3). Catalysed by L-lactate dehydrogenase (cytochrome): PZL22_000386, PZL22_004073.
  Ethanol <=> Acetaldehyde. Ethanol + NADP+ <=> Acetaldehyde + NADPH + H+ (R00746, EC 1.1.1.2). Catalysed by alcohol dehydrogenase (NADP+): PZL22_002994.
  Acetaldehyde <=> Acetate. Acetaldehyde + NAD+ + H2O <=> Acetate + NADH + H+ (R00710, EC 1.2.1.3). Catalysed by aldehyde dehydrogenase (NAD+): PZL22_000065, PZL22_002839, PZL22_005228, PZL22_005628.
  Acetaldehyde <=> Acetate. Acetaldehyde + NADP+ + H2O <=> Acetate + NADPH + H+ (R00711, EC 1.2.1.-). Catalysed by aldehyde dehydrogenase: PZL22_002682.
  Ethanol <=> Acetaldehyde. Ethanol + NAD+ <=> Acetaldehyde + NADH + H+ (R00754, EC 1.1.1.1). Catalysed by alcohol dehydrogenase: PZL22_004587; S-(hydroxymethyl)glutathione dehydrogenase / alcohol dehydrogenase: PZL22_000948, PZL22_001553.
  (R)-S-Lactoylglutathione => (R)-Lactate. (R)-S-Lactoylglutathione + H2O <=> Glutathione + (R)-Lactate (R01736, EC 3.1.2.6). Catalysed by hydroxyacylglutathione hydrolase: PZL22_002663, gloB (PZL22_002967).
  (R)-Lactaldehyde <=> Methylglyoxal. (R)-Lactaldehyde + NAD+ <=> Methylglyoxal + NADH + H+ (R02527, EC 1.1.1.79). Catalysed by glyoxylate/hydroxypyruvate reductase: PZL22_003766, PZL22_005226.
  (R)-S-Lactoylglutathione <=> Methylglyoxal. (R)-S-Lactoylglutathione <=> Glutathione + Methylglyoxal (R02530, EC 4.4.1.5). Catalysed by lactoylglutathione lyase: PZL22_001968.

Compounds on the reference map, across all species
Pyruvate; Acetyl-CoA; Acetate; Oxaloacetate; Succinate; Formate; Thiamin diphosphate; Phosphoenolpyruvate; Malonyl-CoA; Acetaldehyde; Fumarate; (S)-Malate; (S)-Lactate; Acetyl phosphate; (R)-Lactate; Acetoacetyl-CoA; (S)-Lactaldehyde; Ethanol; Methylglyoxal; (R)-Lactaldehyde; (R)-2-Hydroxybutane-1,2,4-tricarboxylate; (R)-2-Ethylmalate; alpha-Isopropylmalate; Acetylenedicarboxylate; (R)-S-Lactoylglutathione; 2-Hydroxyethylenedicarboxylate; 2-(alpha-Hydroxyethyl)thiamine diphosphate; Acetyl adenylate; 2-Propylmalate; Enzyme N6-(lipoyl)lysine; Enzyme N6-(dihydrolipoyl)lysine; [Dihydrolipoyllysine-residue acetyltransferase] S-acetyldihydrolipoyllysine

Modules complete in this genome
  Phosphate acetyltransferase-acetate kinase pathway, acetyl-CoA => acetate (M00579)
  Pyruvate oxidation, pyruvate => acetyl-CoA (M00307)
  CAM (Crassulacean acid metabolism), light (M00169)

Related pathways
  Glycolysis / Gluconeogenesis; Citrate cycle (TCA cycle); Fatty acid biosynthesis; Alanine, aspartate and glutamate metabolism; Glycine, serine and threonine metabolism; Valine, leucine and isoleucine biosynthesis; Lysine biosynthesis; Glyoxylate and dicarboxylate metabolism; Propanoate metabolism; Butanoate metabolism; Nicotinate and nicotinamide metabolism
